# Carbohydrate metabolism > nucleotide sugar biosynthesis > GDP-D-mannose biosynthesis > GDP-D-mannose pyrophosphohydrolase (NUDT9)

Organism: Amborella trichopoda
Source: MapMan bin assignment (PLAZA 5.0)

Genes assigned to this bin (1):
- ATR0759G055

Identifier: 3.13.1.3
Parent bin: Carbohydrate metabolism > nucleotide sugar biosynthesis > GDP-D-mannose biosynthesis
